Inorganic Ion Transport and Metabolism in Beijerinckia mobilis UQM 1969
Subsystem of EMBL GEMs Beijerinckia mobilis UQM 1969, a genome-scale metabolic model of Beijerinckia mobilis UQM 1969. It holds 45 reactions and 36 genes.
The model file names no subsystems; reactions are grouped by the subsystem or pathway that their identifiers have in BiGG, VMH, KEGG or MetaCyc, so a group may be only a fragment of its pathway.

1. Arsenate reductase, EC 1.20.4.1
   Arsenate + 2 Reduced glutathione → Arsenite + Oxidized glutathione + H2O  (cytosol)
   Genes: WP_034991475.1

2. Chloride transport out via proton antiport (2:1) (periplasm)
   H+ [cytosol] + 2 Chloride [periplasm] → 2 Chloride [cytosol] + H+ [periplasm]
   Genes: WP_034991225.1

3. Cuprous Oxidase (Cu+1), EC 1.16.3
   4 Cu+ + 4 H+ + O2 → 4 Cu2+ + 2 H2O  (periplasm)
   Genes: WP_034996010.1

4. Copper (Cu+2) ABC transporter (periplasm), EC 3.6.3.4
   ATP [cytosol] + Cu2+ [cytosol] + H2O [cytosol] → ADP [cytosol] + H+ [cytosol] + Phosphate [cytosol] + Cu2+ [periplasm]
   Genes: WP_034995122.1 or WP_034997024.1

5. FMNH2-dependent monooxygenase, EC 1.14.14.5
   Reduced FMN + Isethionic acid + O2 → FMN + Glycolaldehyde + H+ + H2O + Sulfite  (cytosol)
   Genes: WP_034996374.1

6. FMNH2-dependent monooxygenase (methanesulfonate), EC 1.14.14.5
   Reduced FMN + Methanesulfonate + O2 → Formaldehyde + FMN + H+ + H2O + Sulfite  (cytosol)
   Genes: WP_034996374.1

7. FMNH2-dependent monooxygenase (ethanesulfonate)
   Ethanesulfonate + Reduced FMN + O2 → Acetaldehyde + FMN + H+ + H2O + Sulfite  (cytosol)
   Genes: WP_034996374.1

8. FMNH2-dependent monooxygenase (butanesulfonate), EC 1.14.14.5
   Butanesulfonate + Reduced FMN + O2 → Butanal + FMN + H+ + H2O + Sulfite  (cytosol)
   Genes: WP_034996374.1

9. FMNH2-dependent monooxygenase (sulfoacetate)
   Reduced FMN + O2 + Sulfoacetate → FMN + Glyoxylate + H+ + H2O + Sulfite  (cytosol)
   Genes: WP_034996374.1

10. Fe-enterobactin transport via ABC system (periplasm), EC 3.6.3.34
   ATP [cytosol] + H2O [cytosol] + Fe-enterobactin [periplasm] → ADP [cytosol] + Fe-enterobactin [cytosol] + H+ [cytosol] + Phosphate [cytosol]

11. Fe-enterobactin reduction (Fe(III)-unloading)
   Flavin adenine dinucleotide reduced + 2 Fe-enterobactin → 2 Enterochelin + Flavin adenine dinucleotide oxidized + 2 Fe2+ + 2 H+  (cytosol)

12. Iron (Fe+2) transport out via proton antiport (periplasm)
   Fe2+ [cytosol] + H+ [periplasm] → H+ [cytosol] + Fe2+ [periplasm]
   Genes: WP_034993017.1

13. Iron (II) transport via ABC system (periplasm)
   ATP [cytosol] + H2O [cytosol] + Fe2+ [periplasm] → ADP [cytosol] + Fe2+ [cytosol] + H+ [cytosol] + Phosphate [cytosol]
   Genes: WP_034992769.1 or WP_034994468.1

14. Ferroxidase, EC 1.16.3.1
   4 Fe2+ + 4 H+ + O2 → 4 Fe3+ + 2 H2O  (periplasm)
   Genes: WP_034996010.1

15. Enterochelin transport (secretion periplasm)
   Enterochelin [periplasm] + H+ [periplasm] → H+ [cytosol] + Enterochelin [extracellular space]
   Genes: WP_084704905.1 or WP_084705107.1

16. Magnesium (+2) transport in via diffusion
   Magnesium [periplasm] → Magnesium [cytosol]
   Genes: WP_034990605.1

17. Magnesium (Mg+2) ABC transporter (ubtake, periplasm), EC 3.6.3.2
   ATP [cytosol] + H2O [cytosol] + Magnesium [periplasm] → ADP [cytosol] + H+ [cytosol] + Magnesium [cytosol] + Phosphate [cytosol]
   Genes: WP_034992825.1 or WP_034996549.1 or WP_084705081.1

18. Manganese (Mn+2) transport out via proton antiport (periplasm)
   Mn2+ [cytosol] + H+ [periplasm] → H+ [cytosol] + Mn2+ [periplasm]
   Genes: WP_034993017.1 or WP_034995646.1

19. Molybdate transport via ABC system (periplasm), EC 3.6.3.29
   ATP [cytosol] + H2O [cytosol] + Molybdate [periplasm] → ADP [cytosol] + H+ [cytosol] + Molybdate [cytosol] + Phosphate [cytosol]
   Genes: (WP_034998595.1 and WP_034998596.1 and WP_034998618.1) or (WP_034992812.1 and WP_034992814.1 and WP_034992816.1 and WP_034994791.1)

20. Sodium transport out via proton antiport (cytoplasm to periplasm)
   Sodium [cytosol] + H+ [periplasm] → H+ [cytosol] + Sodium [periplasm]
   Genes: WP_051955704.1

21. Ammonia reversible transport (periplasm)
   Ammonium [periplasm] ⇌ Ammonium [cytosol]
   Genes: WP_034993268.1 (can also be spontaneous)

22. Nitrite transport in via proton symport, reversible (periplasm)
   H+ [periplasm] + Nitrite [periplasm] ⇌ H+ [cytosol] + Nitrite [cytosol]

23. O2 transport via diffusion (periplasm)
   O2 [periplasm] ⇌ O2 [cytosol]
   Genes: none (spontaneous)

24. Phosphate reversible transport via symport (periplasm)
   H+ [periplasm] + Phosphate [periplasm] ⇌ H+ [cytosol] + Phosphate [cytosol]
   Genes: WP_034998325.1

25. Phosphate transport via ABC system (uptake, periplasm), EC 3.6.3.27
   ATP [cytosol] + H2O [cytosol] + Phosphate [periplasm] → ADP [cytosol] + H+ [cytosol] + 2 Phosphate [cytosol]
   Genes: WP_034991487.1 and WP_034991489.1 and WP_034992115.1 and WP_084704905.1

26. Salmochelin S4 Fe III transport via ABC system periplasm
   ATP [cytosol] + H2O [cytosol] + Salmochelin-S4-Fe-III [periplasm] → ADP [cytosol] + H+ [cytosol] + Phosphate [cytosol] + Salmochelin-S4-Fe-III [cytosol]

27. Salmochelin S4 Fe III reduction Fe III unloading
   Flavin adenine dinucleotide reduced + 2 Salmochelin-S4-Fe-III → Flavin adenine dinucleotide oxidized + 2 Fe2+ + 2 H+ + 2 Salmochelin-S4  (cytosol)

28. Salmochelin S4 transport secretion periplasm
   H+ [periplasm] + Salmochelin-S4 [periplasm] → H+ [cytosol] + Salmochelin-S4 [extracellular space]

29. Sulfate transport via ABC system (periplasm), EC 3.6.3.25
   ATP [cytosol] + H2O [cytosol] + Sulfate [periplasm] → ADP [cytosol] + H+ [cytosol] + Phosphate [cytosol] + Sulfate [cytosol]
   Genes: (WP_034998595.1 and WP_034998596.1 and WP_034998618.1) or (WP_034992812.1 and WP_034992814.1 and WP_034992816.1 and WP_034994791.1)

30. Thiosulfate transport via ABC system (periplasm), EC 3.6.3.25
   ATP [cytosol] + H2O [cytosol] + Thiosulfate [periplasm] → ADP [cytosol] + H+ [cytosol] + Phosphate [cytosol] + Thiosulfate [cytosol]
   Genes: WP_034992812.1 and WP_034992814.1 and WP_034992816.1 and WP_034994791.1

31. Zinc (Zn+2) ABC transporter, efflux (periplasm), EC 3.6.3.5
   ATP [cytosol] + H2O [cytosol] + Zinc [cytosol] → ADP [cytosol] + H+ [cytosol] + Phosphate [cytosol] + Zinc [periplasm]
   Genes: WP_034995122.1

32. Zinc (Zn+2) transport out via proton antiport (periplasm)
   Zinc [cytosol] + H+ [periplasm] → H+ [cytosol] + Zinc [periplasm]
   Genes: WP_034993017.1 or WP_034995646.1

33. Cadmium (Cd+2) ABC transporter (periplasm), EC 3.6.3.46
   ATP [cytosol] + Cadmium [cytosol] + H2O [cytosol] → ADP [cytosol] + H+ [cytosol] + Phosphate [cytosol] + Cadmium [periplasm]
   Genes: WP_034995122.1

34. Cadmium (+2) transport in via permease (no H+)
   Cadmium [periplasm] → Cadmium [cytosol]

35. Cadmium (Cd+2) transport out via proton antiport (periplasm)
   Cadmium [cytosol] + H+ [periplasm] → H+ [cytosol] + Cadmium [periplasm]
   Genes: WP_034993017.1 or WP_034995646.1

36. Cobalt (Co+2) ABC transporter (periplasm)
   ATP [cytosol] + Co2+ [cytosol] + H2O [cytosol] → ADP [cytosol] + H+ [cytosol] + Phosphate [cytosol] + Co2+ [periplasm]
   Genes: WP_034995122.1

37. Cobalt transport in via permease (no H+)
   Co2+ [periplasm] → Co2+ [cytosol]
   Genes: WP_034990605.1

38. Cobalt (Co+2) transport out via proton antiport (periplasm)
   Co2+ [cytosol] + H+ [periplasm] → H+ [cytosol] + Co2+ [periplasm]
   Genes: WP_034993017.1 or WP_034995646.1

39. Potassium ABC transporter (periplasm), EC 3.6.3.12
   ATP [cytosol] + H2O [cytosol] + Potassium [periplasm] → ADP [cytosol] + H+ [cytosol] + Potassium [cytosol] + Phosphate [cytosol]
   Genes: WP_034998368.1 and WP_034998370.1 and WP_034998418.1

40. Potassium transport out via proton antiport (periplasm)
   Potassium [cytosol] + H+ [periplasm] → H+ [cytosol] + Potassium [periplasm]
   Genes: WP_034995192.1 or WP_034996342.1 or WP_051955704.1 or WP_051955890.1

41. Potassium transport in via proton symport (periplasm)
   H+ [periplasm] + Potassium [periplasm] → H+ [cytosol] + Potassium [cytosol]
   Genes: WP_034995204.1

42. Nickle (Ni+2) ABC transporter (periplasm), EC 3.6.3.24
   ATP [cytosol] + H2O [cytosol] + Nickel [cytosol] → ADP [cytosol] + H+ [cytosol] + Phosphate [cytosol] + Nickel [periplasm]
   Genes: WP_034995122.1

43. Nickel (+2) transport in via permease (no H+)
   Nickel [periplasm] → Nickel [cytosol]
   Genes: WP_034990605.1

44. Nickle (Ni+2) transport out via proton antiport (periplasm)
   Nickel [cytosol] + H+ [periplasm] → H+ [cytosol] + Nickel [periplasm]
   Genes: WP_034993017.1 or WP_034995646.1

45. Nickel transport via ABC system (uptake, periplasm), EC 3.6.3.24
   ATP [cytosol] + H2O [cytosol] + Nickel [periplasm] → ADP [cytosol] + H+ [cytosol] + Nickel [cytosol] + Phosphate [cytosol]
   Genes: WP_034996549.1